# Lysine degradation - Nocardioides dongxiaopingii
KEGG pathway noo00310
Organism: Nocardioides dongxiaopingii (Prokaryotes > Bacteria > Actinomycetota > Nocardioides)
Projected from a reference pathway through KEGG orthologs, so not all of it need apply to this organism.
Class: Metabolism > Amino acid metabolism

[Lysine degradation, bacteria, L-lysine => glutarate => succinate/acetyl-CoA (module M00957, partly present)]
Step 1: L-Lysine => 5-Aminopentanamide. L-Lysine + Oxygen <=> 5-Aminopentanamide + CO2 + H2O (R00449, EC 1.13.12.2). Catalysed by lysine 2-monooxygenase: FE634_14640.
Step 2: 5-Aminopentanamide => 5-Aminopentanoate. Reaction R02273. No gene is listed for this step.
Step 3: 5-Aminopentanoate <=> 5-Oxopentanoate. 5-Aminopentanoate + 2-Oxoglutarate <=> 5-Oxopentanoate + L-Glutamate (R02274, EC 2.6.1.48). Catalysed by 4-aminobutyrate aminotransferase / (S)-3-amino-2-methylpropionate transaminase / 5-aminovalerate transaminase: gabT (FE634_16165).
Step 4: 5-Oxopentanoate <=> Glutarate. 5-Oxopentanoate + NAD+ + H2O <=> Glutarate + NADH + H+ (R02401, EC 1.2.1.20). Catalysed by succinate-semialdehyde dehydrogenase / glutarate-semialdehyde dehydrogenase: FE634_06465, FE634_16630, FE634_20600.
Step 5: Glutarate + 2-Oxoglutarate => (S)-2-Hydroxyglutarate + Succinate. Reaction R12216. No gene is listed for this step.
Step 6: (S)-2-Hydroxyglutarate => 2-Oxoglutarate. Reaction R12217. No gene is listed for this step.
Step 7: From the product of step 4: Glutarate => Glutaryl-CoA. Reaction R13035. No gene is listed for this step.
Step 8: Glutaryl-CoA => Crotonoyl-CoA. Reaction R02488. No gene is listed for this step.
Step 9: Crotonoyl-CoA => (S)-3-Hydroxybutanoyl-CoA. (S)-3-Hydroxybutanoyl-CoA <=> Crotonoyl-CoA + H2O (R03026, EC 4.2.1.17). Catalysed by enoyl-CoA hydratase: FE634_07740, FE634_09380; 3-hydroxyacyl-CoA dehydrogenase / enoyl-CoA hydratase / 3-hydroxybutyryl-CoA epimerase: FE634_20455.
Step 10: (S)-3-Hydroxybutanoyl-CoA <=> Acetoacetyl-CoA. (S)-3-Hydroxybutanoyl-CoA + NAD+ <=> Acetoacetyl-CoA + NADH + H+ (R01975, EC 1.1.1.35). Catalysed by 3-hydroxyacyl-CoA dehydrogenase / enoyl-CoA hydratase / 3-hydroxybutyryl-CoA epimerase: FE634_20455.
Step 11: Acetoacetyl-CoA => Acetyl-CoA. 2 Acetyl-CoA <=> CoA + Acetoacetyl-CoA (R00238, EC 2.3.1.9). Catalysed by acetyl-CoA C-acetyltransferase: FE634_01030, FE634_05140, FE634_09295, FE634_11175, FE634_20460.

[Further reactions]
- Enzyme N6-(dihydrolipoyl)lysine => Enzyme N6-(lipoyl)lysine. Enzyme N6-(dihydrolipoyl)lysine + NAD+ <=> Enzyme N6-(lipoyl)lysine + NADH + H+ (R07618, EC 1.8.1.4). Catalysed by dihydrolipoyl dehydrogenase: lpdA (FE634_06940), lpdA (FE634_12990).
- L-Lysine <=> (3S)-3,6-Diaminohexanoate (R00461, EC 5.4.3.2). Catalysed by lysine 2,3-aminomutase: FE634_10505.
- (3S)-3,6-Diaminohexanoate <=> (3S,5S)-3,5-Diaminohexanoate (R03275, EC 5.4.3.3). Catalysed by beta-lysine 5,6-aminomutase alpha subunit: FE634_10520; beta-lysine 5,6-aminomutase beta subunit: FE634_10525.
- (3S,5S)-3,5-Diaminohexanoate <=> (S)-5-Amino-3-oxohexanoic acid. (3S,5S)-3,5-Diaminohexanoate + H2O + NAD+ <=> (S)-5-Amino-3-oxohexanoic acid + Ammonia + NADH + H+ (R03349, EC 1.4.1.11). Catalysed by L-erythro-3,5-diaminohexanoate dehydrogenase: FE634_10510.
- (S)-5-Amino-3-oxohexanoic acid => Acetoacetate + L-3-Aminobutyryl-CoA. (S)-5-Amino-3-oxohexanoic acid + Acetyl-CoA <=> L-3-Aminobutyryl-CoA + Acetoacetate (R10564, EC 2.3.1.247). Catalysed by 3-keto-5-aminohexanoate cleavage enzyme: FE634_18160.
- L-3-Aminobutyryl-CoA => Crotonoyl-CoA. L-3-Aminobutyryl-CoA <=> Crotonoyl-CoA + Ammonia (R03030, EC 4.3.1.14). Catalysed by 3-aminobutyryl-CoA ammonia-lyase: FE634_10530.
- D-Lysine <=> (2R,5S)-2,5-Diaminohexanoate (R02852, EC 5.4.3.3). Catalysed by beta-lysine 5,6-aminomutase alpha subunit: FE634_10520; beta-lysine 5,6-aminomutase beta subunit: FE634_10525.
- 4-Trimethylammoniobutanal => 4-Trimethylammoniobutanoate. 4-Trimethylammoniobutanal + NAD+ + H2O <=> 4-Trimethylammoniobutanoate + NADH + H+ (R03283, EC 1.2.1.3). Catalysed by aldehyde dehydrogenase (NAD+): FE634_06840.
